Heme O biosynthesis in Lunatimonas lonarensis

Class: Porphyrin-containing compound metabolism. Proteins placed by automatic annotation (unreviewed entries).

Sub-pathway: heme O from protoheme
Step 1 of 1: heme o synthase (EC 2.5.1.141). Genes: ctaB (ADIS_4529, R7ZLR8)
  heme b + (2E,6E)-farnesyl diphosphate + H2O = Fe(II)-heme o + diphosphate [RHEA:28070]
